Organism: Aegilops tauschii
Source: MapMan bin assignment (PLAZA 5.0)

Genes assigned to this bin (1):
- AET4Gv20564300

MapMan bin: Photosynthesis > photophosphorylation > photosystem II > repair and reassembly cycle > assembly factor (LQY1)
Identifier: 1.1.1.4.9
Parent bin: Photosynthesis > photophosphorylation > photosystem II > repair and reassembly cycle
